RBP4
Organism: Gallus gallus
Protein name: Retinol-binding protein 4

Receptors in cell-cell communication lists:
- STRA6: listed by ConnectomeDB2025; inferred from the human pair; PMID 23959802
- TLR4: listed by ConnectomeDB2025; inferred from the human pair; PMID 33214151